Organism: Oceanispirochaeta crateris. Proteins placed by automatic annotation (unreviewed entries).

Member: phosphopentomutase (EC 5.4.2.7). Genes: deoB (EXM22_06165, A0A5C1QJ03)
  2-deoxy-alpha-D-ribose 1-phosphate = 2-deoxy-D-ribose 5-phosphate [RHEA:27658]
  alpha-D-ribose 1-phosphate = D-ribose 5-phosphate [RHEA:18793]

Pathway: 5-phospho-alpha-D-ribose 1-diphosphate biosynthesis (metabolic intermediate biosynthesis) in Oceanispirochaeta crateris.
